Carbohydrate-active enzymes of one genome, by CAZy family (locus or protein name [GenBank protein]).
Glycoside Hydrolases (GH) in 30 proteins; GlycosylTransferases (GT) in 20 proteins; Polysaccharide Lyases (PL) in 1 proteins; Carbohydrate Esterases (CE) in 2 proteins; Carbohydrate-Binding Modules (CBM) in 8 proteins

GH1
  K0I73_12140 [QYJ84980.1]
GH3
  K0I73_12190 [QYJ88057.1]
  K0I73_12130 [QYJ84978.1]
  K0I73_07625 (NagZ) [QYJ87550.1]
GH13
  K0I73_06440 (GtfA) [QYJ87340.1]
  K0I73_09845 [QYJ84586.1]
  K0I73_09860 [QYJ84589.1]
  K0I73_09855 [QYJ84588.1]
GH15
  K0I73_09900 [QYJ84597.1]
GH16
  K0I73_12125 [QYJ84977.1]
GH20
  K0I73_13630 [QYJ85239.1]
GH23
  K0I73_12780 (MltF) [QYJ85094.1]
  K0I73_10145 [QYJ88023.1]
  K0I73_18110 [QYJ86042.1]
GH23+CBM50+CBM50+CBM50
  K0I73_10090 [QYJ84628.1]
GH63
  K0I73_18575 (fragment) [QYJ86120.1]
GH73
  K0I73_12585 (FlgJ) [QYJ85060.1]
GH77
  K0I73_13385 (MalQ) [QYJ85198.1]
GH97
  K0I73_09885 [QYJ84594.1]
GH103
  K0I73_04780 (MltB) [QYJ87956.1]
  K0I73_10425 [QYJ84688.1]
  K0I73_10225 [QYJ88024.1]
GHnc
  K0I73_13040 [QYJ85140.1]
  K0I73_09535 [QYJ84530.1]
  K0I73_15925 [QYJ85653.1]
  K0I73_04775 [QYJ87046.1]
  K0I73_11295 (MltG) [QYJ84847.1]
GT1
  K0I73_02495 [QYJ86645.1]
GT2
  K0I73_12335 [QYJ85015.1]
  K0I73_12690 (fragment) [QYJ85079.1]
  K0I73_17255 [QYJ85889.1]
  K0I73_12340 [QYJ85016.1]
  K0I73_12325 [QYJ85013.1]
GT4
  K0I73_18310 [QYJ86078.1]
  K0I73_18320 [QYJ86079.1]
  K0I73_12300 [QYJ85009.1]
GT5
  K0I73_13355 [QYJ88074.1]
GT9
  K0I73_18330 [QYJ86081.1]
GT19
  K0I73_06245 (LpxB) [QYJ87301.1]
GT28
  K0I73_16820 (MurG) [QYJ85804.1]
GT30
  K0I73_18355 (WaaA) [QYJ86085.1]
GT35
  K0I73_13370 [QYJ85195.1]
GT51
  K0I73_01000 [QYJ86376.1]
  K0I73_15790 (MrcB) [QYJ85630.1]
GT104
  K0I73_09750 (EarP) [QYJ84568.1]
GT119
  K0I73_16825 (FtsW) [QYJ85805.1]
  K0I73_04785 (RodA) [QYJ87047.1]
PL42
  K0I73_12310 [QYJ85011.1]
CE9
  K0I73_13620 (NagA) [QYJ85237.1]
CE11
  K0I73_16795 (LpxC) [QYJ85799.1]
CBM41+CBM48+GH13
  K0I73_05990 (PulA) [QYJ87254.1]
CBM48+GH13
  K0I73_13375 (GlgX) [QYJ85196.1]
  K0I73_13380 (GlgB) [QYJ85197.1]
CBM50
  K0I73_03115 [QYJ86754.1]
  K0I73_13155 [QYJ88072.1]
  K0I73_18525 [QYJ86110.1]

This is Shewanella mesophila FJAT-53870.